EMBL GEMs Moellerella wisconsensis ATCC 35017: Glycerophospholipid metabolism (part 1 of 2)
Organism: Moellerella wisconsensis ATCC 35017
216 reactions and 21 genes.
The model file names no subsystems; reactions are grouped by the subsystem or pathway that their identifiers have in BiGG, VMH, KEGG or MetaCyc, so a group may be only a fragment of its pathway.

reaction | equation | compartment | EC | gene rule | PMID
ACPPAT120: Acyl-(acyl carrier protein):phosphate acyltransferase (C12:0) | Dodecanoyl-ACP (n-C12:0ACP) + H+ + Phosphate → Acyl carrier protein + Dodecanoly-phosphate (n-C12:0) | cytosol | - | acpP [WP_047256946_1] and plsX [WP_072057362_1] | -
APG3PAT120: Acyl-phosphate:glycerol-3-phosphate acyltransferase (C12:0) | Dodecanoly-phosphate (n-C12:0) + Glycerol 3-phosphate → 1-dodecanoyl-sn-glycerol 3-phosphate + H+ + Phosphate | cytosol | - | plsY [WP_047255181_1] | -
AGPAT120: 1-tetradecanoyl-sn-glycerol 3-phosphate O-acyltransferase (n-C12:0) | 1-dodecanoyl-sn-glycerol 3-phosphate + Dodecanoyl-ACP (n-C12:0ACP) → Acyl carrier protein + 1,2-didodecanoyl-sn-glycerol 3-phosphate | cytosol | 2.3.1.51 | WP_053906993.1 | -
DASYN120: CDP-diacylglycerol synthetase (n-C12:0) | CTP + H+ + 1,2-didodecanoyl-sn-glycerol 3-phosphate → CDP-1,2-didodecanoylglycerol + Diphosphate | cytosol | 2.7.7.41 | WP_053906894.1 | -
PGSA120: Phosphatidylglycerol synthase (n-C12:0) | CDP-1,2-didodecanoylglycerol + Glycerol 3-phosphate → CMP + H+ + Phosphatidylglycerophosphate (didodecanoyl, n-C12:0) | cytosol | 2.7.8.5 | WP_053908680.1 | -
PGPP120: Phosphatidylglycerol phosphate phosphatase (n-C14:0) | H2O + Phosphatidylglycerophosphate (didodecanoyl, n-C12:0) → Phosphatidylglycerol (didodecanoyl, n-C12:0) + Phosphate | cytosol | 3.1.3.27 | WP_053907660.1 or WP_053908298.1 | -
PSSA120: Phosphatidylserine syntase (n-C12:0) | CDP-1,2-didodecanoylglycerol + L-Serine → CMP + H+ + Phosphatidylserine (didodecanoyl, n-C12:0) | cytosol | 2.7.8.8 | WP_053909080.1 | -
PSD120: Phosphatidylserine decarboxylase (n-C12:0) | H+ + Phosphatidylserine (didodecanoyl, n-C12:0) → CO2 + Phosphatidylethanolamine (didodecanoyl, n-C12:0) | cytosol | 4.1.1.65 | WP_053907119.1 | -
PAPA120: Phosphatidate phosphatase (n-C12:0) | H2O + 1,2-didodecanoyl-sn-glycerol 3-phosphate → 1,2-Diacyl-sn-glycerol (didodecanoyl, n-C12:0) + Phosphate | cytosol | - | WP_053908298.1 | -
DAGK120: Diacylglycerol kinase (n-C12:0) | 1,2-Diacyl-sn-glycerol (didodecanoyl, n-C12:0) + ATP → ADP + H+ + 1,2-didodecanoyl-sn-glycerol 3-phosphate | cytosol | - | WP_053907474.1 | -
APH120: Acylphosphatase (C12:0) | Dodecanoly-phosphate (n-C12:0) + H2O → Dodecanoate (n-C12:0) + 2 H+ + Phosphate | cytosol | - | WP_082335445.1 | -
2AGPEAT120: 2-acyl-glycerophospho-ethanolamine acyltransferase (n-C12:0) | 2-Acyl-sn-glycero-3-phosphoethanolamine (n-C12:0) + ATP + Dodecanoate (n-C12:0) → AMP + Phosphatidylethanolamine (didodecanoyl, n-C12:0) + Diphosphate | cytosol | - | WP_053909114.1 | -
2AGPGAT120: 2-acyl-glycerophospho-glycerol acyltransferase (n-C12:0) | 2-Acyl-sn-glycero-3-phosphoglycerol (n-C12:0) + ATP + Dodecanoate (n-C12:0) → AMP + Phosphatidylglycerol (didodecanoyl, n-C12:0) + Diphosphate | cytosol | - | WP_053909114.1 | -
ACPPAT140: Acyl-(acyl carrier protein):phosphate acyltransferase (C14:0) | H+ + Myristoyl-ACP (n-C14:0ACP) + Phosphate → Acyl carrier protein + Tetradecanoyl-phosphate (n-C14:0) | cytosol | - | acpP [WP_047256946_1] and plsX [WP_072057362_1] | -
APG3PAT140: Acyl-phosphate:glycerol-3-phosphate acyltransferase (C14:0) | Glycerol 3-phosphate + Tetradecanoyl-phosphate (n-C14:0) → 1-tetradecanoyl-sn-glycerol 3-phosphate + H+ + Phosphate | cytosol | - | plsY [WP_047255181_1] | -
AGPAT140: 1-tetradecanoyl-sn-glycerol 3-phosphate O-acyltransferase (n-C14:0) | 1-tetradecanoyl-sn-glycerol 3-phosphate + Myristoyl-ACP (n-C14:0ACP) → Acyl carrier protein + 1,2-ditetradecanoyl-sn-glycerol 3-phosphate | cytosol | 2.3.1.51 | WP_053906993.1 | -
DASYN140: CDP-diacylglycerol synthetase (n-C14:0) | CTP + H+ + 1,2-ditetradecanoyl-sn-glycerol 3-phosphate → CDP-1,2-ditetradecanoylglycerol + Diphosphate | cytosol | 2.7.7.41 | WP_053906894.1 | -
PGSA140: Phosphatidylglycerol synthase (n-C14:0) | CDP-1,2-ditetradecanoylglycerol + Glycerol 3-phosphate → CMP + H+ + Phosphatidylglycerophosphate (ditetradecanoyl, n-C14:0) | cytosol | - | WP_053908680.1 | -
PGPP140: Phosphatidylglycerol phosphate phosphatase (n-C14:0) | H2O + Phosphatidylglycerophosphate (ditetradecanoyl, n-C14:0) → Phosphatidylglycerol (ditetradecanoyl, n-C14:0) + Phosphate | cytosol | - | WP_053907660.1 or WP_053908298.1 | -
PSSA140: Phosphatidylserine syntase (n-C14:0) | CDP-1,2-ditetradecanoylglycerol + L-Serine → CMP + H+ + Phosphatidylserine (ditetradecanoyl, n-C14:0) | cytosol | - | WP_053909080.1 | -
PSD140: Phosphatidylserine decarboxylase (n-C14:0) | H+ + Phosphatidylserine (ditetradecanoyl, n-C14:0) → CO2 + Phosphatidylethanolamine (ditetradecanoyl, n-C14:0) | cytosol | - | WP_053907119.1 | -
PAPA140: Phosphatidate phosphatase (n-C14:0) | H2O + 1,2-ditetradecanoyl-sn-glycerol 3-phosphate → 1,2-Diacyl-sn-glycerol (ditetradecanoyl, n-C14:0) + Phosphate | cytosol | - | WP_053908298.1 | -
DAGK140: Diacylglycerol kinase (n-C14:0) | 1,2-Diacyl-sn-glycerol (ditetradecanoyl, n-C14:0) + ATP → ADP + H+ + 1,2-ditetradecanoyl-sn-glycerol 3-phosphate | cytosol | - | WP_053907474.1 | -
APH140: Acylphosphatase (C14:0) | H2O + Tetradecanoyl-phosphate (n-C14:0) → 2 H+ + Phosphate + Tetradecanoate (n-C14:0) | cytosol | - | WP_082335445.1 | -
2AGPEAT140: 2-acyl-glycerophospho-ethanolamine acyltransferase (n-C14:0) | 2-Acyl-sn-glycero-3-phosphoethanolamine (n-C14:0) + ATP + Tetradecanoate (n-C14:0) → AMP + Phosphatidylethanolamine (ditetradecanoyl, n-C14:0) + Diphosphate | cytosol | - | WP_053909114.1 | -
2AGPGAT140: 2-acyl-glycerophospho-glycerol acyltransferase (n-C14:0) | 2-Acyl-sn-glycero-3-phosphoglycerol (n-C14:0) + ATP + Tetradecanoate (n-C14:0) → AMP + Phosphatidylglycerol (ditetradecanoyl, n-C14:0) + Diphosphate | cytosol | - | WP_053909114.1 | -
ACPPAT141: Acyl-(acyl carrier protein):phosphate acyltransferase (C14:1) | H+ + Phosphate + Cis-tetradec-7-enoyl-[acyl-carrier protein] (n-C14:1) → Acyl carrier protein + Tetradecanoyl-phosphate (n-C14:1) | cytosol | - | acpP [WP_047256946_1] and plsX [WP_072057362_1] | -
APG3PAT141: Acyl-phosphate:glycerol-3-phosphate acyltransferase (C14:1) | Glycerol 3-phosphate + Tetradecanoyl-phosphate (n-C14:1) → 1-tetradec-7-enoyl-sn-glycerol 3-phosphate + H+ + Phosphate | cytosol | - | plsY [WP_047255181_1] | -
AGPAT141: 1-tetradec-7-enoyl-sn-glycerol 3-phosphate O-acyltransferase (n-C14:1) | 1-tetradec-7-enoyl-sn-glycerol 3-phosphate + Cis-tetradec-7-enoyl-[acyl-carrier protein] (n-C14:1) → Acyl carrier protein + 1,2-ditetradec-7-enoyl-sn-glycerol 3-phosphate | cytosol | 2.3.1.51 | WP_053906993.1 | -
DASYN141: CDP-diacylglycerol synthetase (n-C14:1) | CTP + H+ + 1,2-ditetradec-7-enoyl-sn-glycerol 3-phosphate → CDP-1,2-ditetradec-7-enoylglycerol + Diphosphate | cytosol | 2.7.7.41 | WP_053906894.1 | -
PGSA141: Phosphatidylglycerol synthase (n-C14:1) | CDP-1,2-ditetradec-7-enoylglycerol + Glycerol 3-phosphate → CMP + H+ + Phosphatidylglycerophosphate (ditetradec-7-enoyl, n-C14:1) | cytosol | - | WP_053908680.1 | -
PGPP141: Phosphatidylglycerol phosphate phosphatase (n-C14:1) | H2O + Phosphatidylglycerophosphate (ditetradec-7-enoyl, n-C14:1) → Phosphatidylglycerol (ditetradec-7-enoyl, n-C14:1) + Phosphate | cytosol | - | WP_053907660.1 or WP_053908298.1 | -
PSSA141: Phosphatidylserine syntase (n-C14:1) | CDP-1,2-ditetradec-7-enoylglycerol + L-Serine → CMP + H+ + Phosphatidylserine (ditetradec-7-enoyl, n-C14:1) | cytosol | - | WP_053909080.1 | -
PSD141: Phosphatidylserine decarboxylase (n-C14:1) | H+ + Phosphatidylserine (ditetradec-7-enoyl, n-C14:1) → CO2 + Phosphatidylethanolamine (ditetradec-7-enoyl, n-C14:1) | cytosol | - | WP_053907119.1 | -
PAPA141: Phosphatidate phosphatase (n-C14:1) | H2O + 1,2-ditetradec-7-enoyl-sn-glycerol 3-phosphate → 1,2-Diacyl-sn-glycerol (ditetradec-7-enoyl, n-C14:1) + Phosphate | cytosol | - | WP_053908298.1 | -
DAGK141: Diacylglycerol kinase (n-C14:1) | 1,2-Diacyl-sn-glycerol (ditetradec-7-enoyl, n-C14:1) + ATP → ADP + H+ + 1,2-ditetradec-7-enoyl-sn-glycerol 3-phosphate | cytosol | - | WP_053907474.1 | -
APH141: Acylphosphatase (C14:1) | H2O + Tetradecanoyl-phosphate (n-C14:1) → 2 H+ + Phosphate + Tetradecenoate (n-C14:1) | cytosol | - | WP_082335445.1 | -
2AGPEAT141: 2-acyl-glycerophospho-ethanolamine acyltransferase (n-C14:1) | 2-Acyl-sn-glycero-3-phosphoethanolamine (n-C14:1) + ATP + Tetradecenoate (n-C14:1) → AMP + Phosphatidylethanolamine (ditetradec-7-enoyl, n-C14:1) + Diphosphate | cytosol | - | WP_053909114.1 | -
2AGPGAT141: 2-acyl-glycerophospho-glycerol acyltransferase (n-C14:1) | 2-Acyl-sn-glycero-3-phosphoglycerol (n-C14:1) + ATP + Tetradecenoate (n-C14:1) → AMP + Phosphatidylglycerol (ditetradec-7-enoyl, n-C14:1) + Diphosphate | cytosol | - | WP_053909114.1 | -
ACPPAT160: Acyl-(acyl carrier protein):phosphate acyltransferase (C16:0) | H+ + Palmitoyl-ACP (n-C16:0ACP) + Phosphate → Acyl carrier protein + Hexadecanoyl-phosphate (n-C16:0) | cytosol | - | acpP [WP_047256946_1] and plsX [WP_072057362_1] | -
APG3PAT160: Acyl-phosphate:glycerol-3-phosphate acyltransferase (C16:0) | Glycerol 3-phosphate + Hexadecanoyl-phosphate (n-C16:0) → 1-hexadecanoyl-sn-glycerol 3-phosphate + H+ + Phosphate | cytosol | - | plsY [WP_047255181_1] | -
AGPAT160: 1-hexadecanoyl-sn-glycerol 3-phosphate O-acyltransferase (n-C16:0) | 1-hexadecanoyl-sn-glycerol 3-phosphate + Palmitoyl-ACP (n-C16:0ACP) → Acyl carrier protein + 1,2-dihexadecanoyl-sn-glycerol 3-phosphate | cytosol | 2.3.1.51 | WP_053906993.1 | -
DASYN160: CDP-diacylglycerol synthetase (n-C16:0) | CTP + H+ + 1,2-dihexadecanoyl-sn-glycerol 3-phosphate → CDP-1,2-dihexadecanoylglycerol + Diphosphate | cytosol | 2.7.7.41 | WP_053906894.1 | -
PGSA160: Phosphatidylglycerol synthase (n-C16:0) | CDP-1,2-dihexadecanoylglycerol + Glycerol 3-phosphate → CMP + H+ + Phosphatidylglycerophosphate (dihexadecanoyl, n-C16:0) | cytosol | 2.7.8.5 | WP_053908680.1 | -
PGPP160: Phosphatidylglycerol phosphate phosphatase (n-C16:0) | H2O + Phosphatidylglycerophosphate (dihexadecanoyl, n-C16:0) → Phosphatidylglycerol (dihexadecanoyl, n-C16:0) + Phosphate | cytosol | 3.1.3.27 | WP_053907660.1 or WP_053908298.1 | -
PSSA160: Phosphatidylserine syntase (n-C16:0) | CDP-1,2-dihexadecanoylglycerol + L-Serine → CMP + H+ + Phosphatidylserine (dihexadecanoyl, n-C16:0) | cytosol | 2.7.8.8 | WP_053909080.1 | -
PSD160: Phosphatidylserine decarboxylase (n-C16:0) | H+ + Phosphatidylserine (dihexadecanoyl, n-C16:0) → CO2 + Phosphatidylethanolamine (dihexadecanoyl, n-C16:0) | cytosol | 4.1.1.65 | WP_053907119.1 | -
PAPA160: Phosphatidate phosphatase (n-C16:0) | H2O + 1,2-dihexadecanoyl-sn-glycerol 3-phosphate → 1,2-Diacyl-sn-glycerol (dihexadecanoyl, n-C16:0) + Phosphate | cytosol | 3.1.3.4 | WP_053908298.1 | -
DAGK160: Diacylglycerol kinase (n-C16:0) | 1,2-Diacyl-sn-glycerol (dihexadecanoyl, n-C16:0) + ATP → ADP + H+ + 1,2-dihexadecanoyl-sn-glycerol 3-phosphate | cytosol | 2.7.1.107 | WP_053907474.1 | -
APH160: Acylphosphatase (C16:0) | H2O + Hexadecanoyl-phosphate (n-C16:0) → 2 H+ + Hexadecanoate (n-C16:0) + Phosphate | cytosol | - | WP_082335445.1 | -
2AGPEAT160: 2-acyl-glycerophospho-ethanolamine acyltransferase (n-C16:0) | 2-Acyl-sn-glycero-3-phosphoethanolamine (n-C16:0) + ATP + Hexadecanoate (n-C16:0) → AMP + Phosphatidylethanolamine (dihexadecanoyl, n-C16:0) + Diphosphate | cytosol | 2.3.1.40 | WP_053909114.1 | -
2AGPGAT160: 2-acyl-glycerophospho-glycerol acyltransferase (n-C16:0) | 2-Acyl-sn-glycero-3-phosphoglycerol (n-C16:0) + ATP + Hexadecanoate (n-C16:0) → AMP + Phosphatidylglycerol (dihexadecanoyl, n-C16:0) + Diphosphate | cytosol | - | WP_053909114.1 | -
ACPPAT161: Acyl-(acyl carrier protein):phosphate acyltransferase (C16:1) | H+ + Cis-hexadec-9-enoyl-[acyl-carrier protein] (n-C16:1) + Phosphate → Acyl carrier protein + Hexadecanoyl-phosphate (n-C16:1) | cytosol | - | acpP [WP_047256946_1] and plsX [WP_072057362_1] | -
APG3PAT161: Acyl-phosphate:glycerol-3-phosphate acyltransferase (C16:1) | Glycerol 3-phosphate + Hexadecanoyl-phosphate (n-C16:1) → 1-hexadec-9-enoyl-sn-glycerol 3-phosphate + H+ + Phosphate | cytosol | - | plsY [WP_047255181_1] | -
AGPAT161: 1-hexadec-7-enoyl-sn-glycerol 3-phosphate O-acyltransferase (n-C16:1) | 1-hexadec-9-enoyl-sn-glycerol 3-phosphate + Cis-hexadec-9-enoyl-[acyl-carrier protein] (n-C16:1) → Acyl carrier protein + 1,2-dihexadec-9-enoyl-sn-glycerol 3-phosphate | cytosol | 2.3.1.51 | WP_053906993.1 | -
DASYN161: CDP-diacylglycerol synthetase (n-C16:1) | CTP + H+ + 1,2-dihexadec-9-enoyl-sn-glycerol 3-phosphate → CDP-1,2-dihexadec-9-enoylglycerol + Diphosphate | cytosol | 2.7.7.41 | WP_053906894.1 | -
PGSA161: Phosphatidylglycerol synthase (n-C16:1) | CDP-1,2-dihexadec-9-enoylglycerol + Glycerol 3-phosphate → CMP + H+ + Phosphatidylglycerophosphate (dihexadec-9-enoyl, n-C16:1) | cytosol | 2.7.8.5 | WP_053908680.1 | -
PGPP161: Phosphatidylglycerol phosphate phosphatase (n-C16:1) | H2O + Phosphatidylglycerophosphate (dihexadec-9-enoyl, n-C16:1) → Phosphatidylglycerol (dihexadec-9-enoyl, n-C16:1) + Phosphate | cytosol | 3.1.3.27 | WP_053907660.1 or WP_053908298.1 | -
PSSA161: Phosphatidylserine syntase (n-C16:1) | CDP-1,2-dihexadec-9-enoylglycerol + L-Serine → CMP + H+ + Phosphatidylserine (dihexadec-9-enoyl, n-C16:1) | cytosol | 2.7.8.8 | WP_053909080.1 | -
PSD161: Phosphatidylserine decarboxylase (n-C16:1) | H+ + Phosphatidylserine (dihexadec-9-enoyl, n-C16:1) → CO2 + Phosphatidylethanolamine (dihexadec-9enoyl, n-C16:1) | cytosol | 4.1.1.65 | WP_053907119.1 | -
PAPA161: Phosphatidate phosphatase (n-C16:1) | H2O + 1,2-dihexadec-9-enoyl-sn-glycerol 3-phosphate → 1,2-Diacyl-sn-glycerol (dihexadec-9-enoyl, n-C16:1) + Phosphate | cytosol | - | WP_053908298.1 | -
DAGK161: Diacylglycerol kinase (n-C16:1) | 1,2-Diacyl-sn-glycerol (dihexadec-9-enoyl, n-C16:1) + ATP → ADP + H+ + 1,2-dihexadec-9-enoyl-sn-glycerol 3-phosphate | cytosol | - | WP_053907474.1 | -
APH161: Acylphosphatase (C16:1) | H2O + Hexadecanoyl-phosphate (n-C16:1) → 2 H+ + Hexadecenoate (n-C16:1) + Phosphate | cytosol | - | WP_082335445.1 | -
2AGPEAT161: 2-acyl-glycerophospho-ethanolamine acyltransferase (n-C16:1) | 2-Acyl-sn-glycero-3-phosphoethanolamine (n-C16:1) + ATP + Hexadecenoate (n-C16:1) → AMP + Phosphatidylethanolamine (dihexadec-9enoyl, n-C16:1) + Diphosphate | cytosol | - | WP_053909114.1 | -
2AGPGAT161: 2-acyl-glycerophospho-glycerol acyltransferase (n-C16:1) | 2-Acyl-sn-glycero-3-phosphoglycerol (n-C16:1) + ATP + Hexadecenoate (n-C16:1) → AMP + Phosphatidylglycerol (dihexadec-9-enoyl, n-C16:1) + Diphosphate | cytosol | - | WP_053909114.1 | -
ACPPAT180: Acyl-(acyl carrier protein):phosphate acyltransferase (C18:0) | H+ + Octadecanoyl-ACP (n-C18:0ACP) + Phosphate → Acyl carrier protein + Octadecanoyl-phosphate (n-C18:0) | cytosol | - | acpP [WP_047256946_1] and plsX [WP_072057362_1] | -
APG3PAT180: Acyl-phosphate:glycerol-3-phosphate acyltransferase (C18:0) | Glycerol 3-phosphate + Octadecanoyl-phosphate (n-C18:0) → 1-octadecanoyl-sn-glycerol 3-phosphate + H+ + Phosphate | cytosol | - | plsY [WP_047255181_1] | -
AGPAT180: 1-octadecanoyl-sn-glycerol 3-phosphate O-acyltransferase (n-C18:0) | 1-octadecanoyl-sn-glycerol 3-phosphate + Octadecanoyl-ACP (n-C18:0ACP) → Acyl carrier protein + 1,2-dioctadecanoyl-sn-glycerol 3-phosphate | cytosol | 2.3.1.51 | WP_053906993.1 | -
DASYN180: CDP-diacylglycerol synthetase (n-C18:0) | CTP + H+ + 1,2-dioctadecanoyl-sn-glycerol 3-phosphate → CDP-1,2-dioctadecanoylglycerol + Diphosphate | cytosol | 2.7.7.41 | WP_053906894.1 | -
PGSA180: Phosphatidylglycerol synthase (n-C18:0) | CDP-1,2-dioctadecanoylglycerol + Glycerol 3-phosphate → CMP + H+ + Phosphatidylglycerophosphate (dioctadecanoyl, n-C18:0) | cytosol | 2.7.8.5 | WP_053908680.1 | -
PGPP180: Phosphatidylglycerol phosphate phosphatase (n-C18:0) | H2O + Phosphatidylglycerophosphate (dioctadecanoyl, n-C18:0) → Phosphatidylglycerol (dioctadecanoyl, n-C18:0) + Phosphate | cytosol | 3.1.3.27 | WP_053907660.1 or WP_053908298.1 | -
PSSA180: Phosphatidylserine syntase (n-C18:0) | CDP-1,2-dioctadecanoylglycerol + L-Serine → CMP + H+ + Phosphatidylserine (dioctadecanoyl, n-C18:0) | cytosol | 2.7.8.8 | WP_053909080.1 | -
PSD180: Phosphatidylserine decarboxylase (n-C18:0) | H+ + Phosphatidylserine (dioctadecanoyl, n-C18:0) → CO2 + Phosphatidylethanolamine (dioctadecanoyl, n-C18:0) | cytosol | 4.1.1.65 | WP_053907119.1 | -
PAPA180: Phosphatidate phosphatase (n-C18:0) | H2O + 1,2-dioctadecanoyl-sn-glycerol 3-phosphate → 1,2-Diacyl-sn-glycerol (dioctadecanoyl, n-C18:0) + Phosphate | cytosol | - | WP_053908298.1 | -
DAGK180: Diacylglycerol kinase (n-C18:0) | 1,2-Diacyl-sn-glycerol (dioctadecanoyl, n-C18:0) + ATP → ADP + H+ + 1,2-dioctadecanoyl-sn-glycerol 3-phosphate | cytosol | - | WP_053907474.1 | -
APH180: Acylphosphatase (C18:0) | H2O + Octadecanoyl-phosphate (n-C18:0) → 2 H+ + Octadecanoate (n-C18:0) + Phosphate | cytosol | - | WP_082335445.1 | -
2AGPEAT180: 2-acyl-glycerophospho-ethanolamine acyltransferase (n-C18:0) | 2-Acyl-sn-glycero-3-phosphoethanolamine (n-C18:0) + ATP + Octadecanoate (n-C18:0) → AMP + Phosphatidylethanolamine (dioctadecanoyl, n-C18:0) + Diphosphate | cytosol | 2.3.1.40 | WP_053909114.1 | -
2AGPGAT180: 2-acyl-glycerophospho-glycerol acyltransferase (n-C18:0) | 2-Acyl-sn-glycero-3-phosphoglycerol (n-C18:0) + ATP + Octadecanoate (n-C18:0) → AMP + Phosphatidylglycerol (dioctadecanoyl, n-C18:0) + Diphosphate | cytosol | - | WP_053909114.1 | -
ACPPAT181: Acyl-(acyl carrier protein):phosphate acyltransferase (C18:1) | H+ + Cis-octadec-11-enoyl-[acyl-carrier protein] (n-C18:1) + Phosphate → Acyl carrier protein + Octadecanoyl-phosphate (n-C18:1) | cytosol | - | acpP [WP_047256946_1] and plsX [WP_072057362_1] | -
APG3PAT181: Acyl-phosphate:glycerol-3-phosphate acyltransferase (C18:1) | Glycerol 3-phosphate + Octadecanoyl-phosphate (n-C18:1) → 1-octadec-11-enoyl-sn-glycerol 3-phosphate + H+ + Phosphate | cytosol | - | plsY [WP_047255181_1] | -
AGPAT181: 1-octadec-7-enoyl-sn-glycerol 3-phosphate O-acyltransferase (n-C18:1) | 1-octadec-11-enoyl-sn-glycerol 3-phosphate + Cis-octadec-11-enoyl-[acyl-carrier protein] (n-C18:1) → Acyl carrier protein + 1,2-dioctadec-11-enoyl-sn-glycerol 3-phosphate | cytosol | 2.3.1.51 | WP_053906993.1 | -
DASYN181: CDP-diacylglycerol synthetase (n-C18:1) | CTP + H+ + 1,2-dioctadec-11-enoyl-sn-glycerol 3-phosphate → CDP-1,2-dioctadec-11-enoylglycerol + Diphosphate | cytosol | 2.7.7.41 | WP_053906894.1 | -
PGSA181: Phosphatidylglycerol synthase (n-C18:1) | CDP-1,2-dioctadec-11-enoylglycerol + Glycerol 3-phosphate → CMP + H+ + Phosphatidylglycerophosphate (dioctadec-11-enoyl, n-C18:1) | cytosol | 2.7.8.5 | WP_053908680.1 | -
PGPP181: Phosphatidylglycerol phosphate phosphatase (n-C18:1) | H2O + Phosphatidylglycerophosphate (dioctadec-11-enoyl, n-C18:1) → Phosphatidylglycerol (dioctadec-11-enoyl, n-C18:1) + Phosphate | cytosol | 3.1.3.27 | WP_053907660.1 or WP_053908298.1 | -
PSSA181: Phosphatidylserine syntase (n-C18:1) | CDP-1,2-dioctadec-11-enoylglycerol + L-Serine → CMP + H+ + Phosphatidylserine (dioctadec-11-enoyl, n-C18:1) | cytosol | 2.7.8.8 | WP_053909080.1 | -
PSD181: Phosphatidylserine decarboxylase (n-C18:1) | H+ + Phosphatidylserine (dioctadec-11-enoyl, n-C18:1) → CO2 + Phosphatidylethanolamine (dioctadec-11-enoyl, n-C18:1) | cytosol | 4.1.1.65 | WP_053907119.1 | -
PAPA181: Phosphatidate phosphatase (n-C18:1) | H2O + 1,2-dioctadec-11-enoyl-sn-glycerol 3-phosphate → 1,2-Diacyl-sn-glycerol (dioctadec-11-enoyl, n-C18:1) + Phosphate | cytosol | - | WP_053908298.1 | -
DAGK181: Diacylglycerol kinase (n-C18:1) | 1,2-Diacyl-sn-glycerol (dioctadec-11-enoyl, n-C18:1) + ATP → ADP + H+ + 1,2-dioctadec-11-enoyl-sn-glycerol 3-phosphate | cytosol | - | WP_053907474.1 | -
APH181: Acylphosphatase (C18:1) | H2O + Octadecanoyl-phosphate (n-C18:1) → 2 H+ + Octadecenoate (n-C18:1) + Phosphate | cytosol | - | WP_082335445.1 | -
2AGPEAT181: 2-acyl-glycerophospho-ethanolamine acyltransferase (n-C18:1) | 2-Acyl-sn-glycero-3-phosphoethanolamine (n-C18:1) + ATP + Octadecenoate (n-C18:1) → AMP + Phosphatidylethanolamine (dioctadec-11-enoyl, n-C18:1) + Diphosphate | cytosol | - | WP_053909114.1 | -
2AGPGAT181: 2-acyl-glycerophospho-glycerol acyltransferase (n-C18:1) | 2-Acyl-sn-glycero-3-phosphoglycerol (n-C18:1) + ATP + Octadecenoate (n-C18:1) → AMP + Phosphatidylglycerol (dioctadec-11-enoyl, n-C18:1) + Diphosphate | cytosol | - | WP_053909114.1 | -
G3PD2_1: Glycerol-3-phosphate dehydrogenase (NADP) | Dihydroxyacetone phosphate + H+ + Nicotinamide adenine dinucleotide phosphate - reduced → Glycerol 3-phosphate + Nicotinamide adenine dinucleotide phosphate | cytosol | 1.1.1.94 | gpsA [WP_047255842_1] | -
G3PAT120: Glycerol-3-phosphate acyltransferase (C12:0) | Dodecanoyl-ACP (n-C12:0ACP) + Glycerol 3-phosphate → 1-dodecanoyl-sn-glycerol 3-phosphate + Acyl carrier protein | cytosol | 2.3.1.15 | WP_053907473.1 or (acpP [WP_047256946_1] and WP_053907473.1) | -
G3PAT140: Glycerol-3-phosphate acyltransferase (C14:0) | Glycerol 3-phosphate + Myristoyl-ACP (n-C14:0ACP) → 1-tetradecanoyl-sn-glycerol 3-phosphate + Acyl carrier protein | cytosol | 2.3.1.15 | WP_053907473.1 or (acpP [WP_047256946_1] and WP_053907473.1) | -
G3PAT141: Glycerol-3-phosphate acyltransferase (C14:1) | Glycerol 3-phosphate + Cis-tetradec-7-enoyl-[acyl-carrier protein] (n-C14:1) → 1-tetradec-7-enoyl-sn-glycerol 3-phosphate + Acyl carrier protein | cytosol | 2.3.1.15 | WP_053907473.1 or (acpP [WP_047256946_1] and WP_053907473.1) | -
G3PAT160: Glycerol-3-phosphate acyltransferase (C16:0) | Glycerol 3-phosphate + Palmitoyl-ACP (n-C16:0ACP) → 1-hexadecanoyl-sn-glycerol 3-phosphate + Acyl carrier protein | cytosol | 2.3.1.15 | WP_053907473.1 or (acpP [WP_047256946_1] and WP_053907473.1) | -
G3PAT161: Glycerol-3-phosphate acyltransferase (C16:1) | Glycerol 3-phosphate + Cis-hexadec-9-enoyl-[acyl-carrier protein] (n-C16:1) → 1-hexadec-9-enoyl-sn-glycerol 3-phosphate + Acyl carrier protein | cytosol | 2.3.1.15 | WP_053907473.1 or (acpP [WP_047256946_1] and WP_053907473.1) | -
G3PAT180: Glycerol-3-phosphate acyltransferase (C18:0) | Glycerol 3-phosphate + Octadecanoyl-ACP (n-C18:0ACP) → 1-octadecanoyl-sn-glycerol 3-phosphate + Acyl carrier protein | cytosol | 2.3.1.15 | WP_053907473.1 or (acpP [WP_047256946_1] and WP_053907473.1) | -
G3PAT181: Glycerol-3-phosphate acyltransferase (C18:1) | Glycerol 3-phosphate + Cis-octadec-11-enoyl-[acyl-carrier protein] (n-C18:1) → 1-octadec-11-enoyl-sn-glycerol 3-phosphate + Acyl carrier protein | cytosol | 2.3.1.15 | WP_053907473.1 or (acpP [WP_047256946_1] and WP_053907473.1) | -
GPDDA1: Glycerophosphodiester phosphodiesterase (Glycerophosphocholine) | Sn-Glycero-3-phosphocholine + H2O → Choline + Glycerol 3-phosphate + H+ | cytosol | 3.1.4.46 | WP_053907012.1 or WP_053909123.1 | -
GPDDA1pp: Glycerophosphodiester phosphodiesterase (Glycerophosphocholine) | Sn-Glycero-3-phosphocholine + H2O → Choline + Glycerol 3-phosphate + H+ | periplasm | 3.1.4.46 | WP_053907012.1 | -
GPDDA3: Glycerophosphodiester phosphodiesterase (Glycerophosphoserine) | Glycerophosphoserine + H2O → Glycerol 3-phosphate + H+ + L-Serine | cytosol | 3.1.4.46 | WP_053907012.1 or WP_053909123.1 | -
GPDDA3pp: Glycerophosphodiester phosphodiesterase (Glycerophosphoserine) | Glycerophosphoserine + H2O → Glycerol 3-phosphate + H+ + L-Serine | periplasm | 3.1.4.46 | WP_053907012.1 | -
GPDDA5: Glycerophosphodiester phosphodiesterase (Glycerophosphoinositol) | Sn-Glycero-3-phospho-1-inositol + H2O → Glycerol 3-phosphate + H+ + Myo-Inositol | cytosol | 3.1.4.44 | WP_053907012.1 or WP_053909123.1 | -
GPDDA5pp: Glycerophosphodiester phosphodiesterase (Glycerophosphoinositol) | Sn-Glycero-3-phospho-1-inositol + H2O → Glycerol 3-phosphate + H+ + Myo-Inositol | periplasm | 3.1.4.44 | WP_053907012.1 | -
LPLIPAL2A120: Lysophospholipase L2 (2-acylglycerophosphotidate, n-C12:0) | 2-dodecanoyl-sn-glycerol 3-phosphate + H2O → Dodecanoate (n-C12:0) + Glycerol 3-phosphate + 2 H+ | cytosol | 3.1.1.5 | WP_053907123.1 | -
LPLIPAL2A140: Lysophospholipase L2 (2-acylglycerophosphotidate, n-C14:0) | 2-tetradecanoyl-sn-glycerol 3-phosphate + H2O → Glycerol 3-phosphate + 2 H+ + Tetradecanoate (n-C14:0) | cytosol | 3.1.1.5 | WP_053907123.1 | -
LPLIPAL2A141: Lysophospholipase L2 (2-acylglycerophosphotidate, n-C14:1) | 2-tetradec-7-enoyl-sn-glycerol 3-phosphate + H2O → Glycerol 3-phosphate + 2 H+ + Tetradecenoate (n-C14:1) | cytosol | 3.1.1.5 | WP_053907123.1 | -
LPLIPAL2A160: Lysophospholipase L2 (2-acylglycerophosphotidate, n-C16:0) | 2-hexadecanoyl-sn-glycerol 3-phosphate + H2O → Glycerol 3-phosphate + 2 H+ + Hexadecanoate (n-C16:0) | cytosol | 3.1.1.5 | WP_053907123.1 | -
LPLIPAL2A161: Lysophospholipase L2 (2-acylglycerophosphotidate, n-C16:1) | 2-hexadec-9-enoyl-sn-glycerol 3-phosphate + H2O → Glycerol 3-phosphate + 2 H+ + Hexadecenoate (n-C16:1) | cytosol | - | WP_053907123.1 | -
LPLIPAL2A180: Lysophospholipase L2 (2-acylglycerophosphotidate, n-C18:0) | 2-octadecanoyl-sn-glycerol 3-phosphate + H2O → Glycerol 3-phosphate + 2 H+ + Octadecanoate (n-C18:0) | cytosol | 3.1.1.5 | WP_053907123.1 | -
LPLIPAL2A181: Lysophospholipase L2 (2-acylglycerophosphotidate, n-C18:1) | 2-octadec-11-enoyl-sn-glycerol 3-phosphate + H2O → Glycerol 3-phosphate + 2 H+ + Octadecenoate (n-C18:1) | cytosol | - | WP_053907123.1 | -